Heme O biosynthesis in Franconibacter pulveris

Class: Porphyrin-containing compound metabolism. Proteins placed by automatic annotation (unreviewed entries).

Sub-pathway: heme O from protoheme
Step 1 of 1: heme o synthase (EC 2.5.1.141). Genes: cyoE (ACH50_02405, A0A0J8YFK3)
  heme b + (2E,6E)-farnesyl diphosphate + H2O = Fe(II)-heme o + diphosphate [RHEA:28070]
